Organism: Ictalurus punctatus. Proteins placed by automatic annotation (unreviewed entries).

Sub-pathway: FMN from riboflavin (ATP route)
Step 1 of 1: riboflavin kinase (EC 2.7.1.26). Genes: rfk (A0A2D0R0V1)
  riboflavin + ATP = FMN + ADP + H(+) [RHEA:14357]

Pathway: FMN biosynthesis (cofactor biosynthesis) in Ictalurus punctatus.
